Gut microbiome atlas model msp_0556, a genome-scale metabolic model of unclassified Clostridiales 4 (metagenomic species pangenome msp_0556): subsystems with one or two reactions
The model file names no subsystems; reactions are grouped by the subsystem or pathway that their identifiers have in BiGG, VMH, KEGG or MetaCyc, so a group may be only a fragment of its pathway.

- H2O + PPi → 2 Phosphate + 2 H+ in the cytosol. Pyrophosphate phosphohydrolase (EC 3.6.1.1), no gene assigned.
Subsystem: (aminomethyl)phosphonate degradation

- NAD + CoA + Pyruvate → NADH + CO2 + Acetyl-CoA in the cytosol. pyruvate:NAD+ 2-oxidoreductase (CoA-acetylating) (EC 1.2.4.1, 1.8.1.4, 2.3.1.12, 1.2.1.51), no gene assigned.
Subsystem: pyruvate fermentation to acetate and lactate I

- 2 O2- → O2 + H2O2 in the cytosol. Superoxide:superoxide oxidoreductase (EC 1.15.1.1), no gene assigned.
Subsystem: superoxide radicals degradation

- HMG-CoA ⇌ Acetyl-CoA + Acetoacetate in the cytosol. (S)-3-Hydroxy-3-methylglutaryl-CoA acetoacetate-lyase (EC 4.1.3.4), no gene assigned.
- Succinyl-CoA + Acetoacetate ⇌ Succinate + Acetoacetyl-CoA in the cytosol. Succinyl-CoA:3-oxo-acid CoA-transferase (EC 2.8.3.5), no gene assigned.
Subsystem: Synthesis and degradation of ketone bodies

- H2O + GSH ⇌ L-Glutamate + Cys-Gly in the cytosol. glutathione hydralase (periplasmic) (EC 2.3.2.2, 3.4.11.4), no gene assigned.
- H2O + Cys-Gly ⇌ Glycine + L-Cysteine in the cytosol. membrane alanyl aminopeptidase (EC 3.4.11.2, 3.4.11.1, 3.4.11.23, 3.4.13.3), no gene assigned.
Subsystem: Glutathione metabolism

- D-Glucose + D-Fructose → Gluconolactone + Sorbitol in the cytosol. D-Glucose:D-fructose oxidoreductase (EC 1.1.99.28), no gene assigned.
Subsystem: sorbitol biosynthesis II

- Acrylyl-CoA + FADH2 → FAD + Propionyl-CoA in the cytosol. Propanoyl-CoA:(acceptor) 2,3-oxidoreductase (EC 1.3.99.3), no gene assigned.
Subsystem: beta-Alanine metabolism

- ATP + CoA + H+ + Propionate → PPi + AMP + Propionyl-CoA in the cytosol. Propanoate:CoA ligase (AMP-forming) (EC 6.2.1.17, 6.2.1.1), no gene assigned.
Subsystem: beta-alanine biosynthesis II

- Phosphoenolpyruvate + Glycerone → Pyruvate + Glycerone-phosphate in the cytosol. Phosphoenolpyruvate:glycerone phosphotransferase (EC 2.7.1.121), no gene assigned.
Subsystem: glycerol degradation V

- D-fructose-6-phosphate + Glyceraldehyde3-phosphate ⇌ D-Xylulose5-phosphate + D-Erythrose4-phosphate in the cytosol. D-Fructose 6-phosphate:D-glyceraldehyde-3-phosphate glycolaldehyde (EC 2.2.1.1), no gene assigned.
- Sedoheptulose 1,7-bisphosphate ⇌ Glycerone-phosphate + D-Erythrose4-phosphate in the cytosol. Sedoheptulose 1,7-bisphosphate D-glyceraldehyde-3-phosphate-lyase (EC 4.1.2.13), no gene assigned.
Subsystem: Carbon fixation in photosynthetic organisms

- PPi + Biotinyl-5-AMP → ATP + H+ + BIOT in the cytosol. Biotin:CoA ligase (AMP-forming) (EC 6.2.1.11, 6.3.4.9, 6.3.4.10, 6.3.4.11, 6.3.4.15), no gene assigned.
- Biotinyl-5-AMP + Apo-[carboxylase] → AMP + Holo-[carboxylase] in the cytosol. Biotinyl-5'-AMP:apo-[carboxylase] ligase (AMP-forming) (EC 6.3.4.9, 6.3.4.10, 6.3.4.11, 6.3.4.15), no gene assigned.
Subsystem: Biotin metabolism

- H2O + Palmitoyl-CoA → CoA + H+ + Palmitate in the cytosol. Palmitoyl-CoA hydrolase (EC 3.1.2.2, 3.1.2.22), no gene assigned.
Subsystem: Fatty acid elongation

- H2O + NAD + p-Hydroxybenzaldehyde → NADH + 2 H+ + 4-Hydroxybenzoate in the cytosol. 4-hydroxybenzaldehyde:NAD+ oxidoreductase (EC 1.2.1.28, 1.2.1.64, 1.2.1.67), no gene assigned.
Subsystem: Toluene degradation

- UDP-galactose + Undecaprenylphosphate ⇌ UMP + alpha-D-Galactosyl-diphosphoundecaprenol in the cytosol. UDP galactose:undecaprenyl-phosphate galactose phosphotransferase (EC 2.7.8.6), no gene assigned.
Subsystem: succinoglycan biosynthesis

- ATP + Sedoheptulose7-phosphate → ADP + Sedoheptulose 1,7-bisphosphate in the cytosol. ATP:Sedoheptulose 7-phosphate 1-phosphotransferase (EC 2.7.1.11), no gene assigned.
Subsystem: sedoheptulose bisphosphate bypass

- Pyruvate + L-Aspartate4-semialdehyde → 2 H2O + H+ + Dihydrodipicolinate in the cytosol. L-Aspartate-4-semialdehyde hydro-lyase (adding pyruvate and (EC 4.2.1.52), no gene assigned.
Subsystem: L-lysine biosynthesis I

- H2O + (R)-Amygdalin → D-Glucose + (R)-Prunasin in the cytosol. amygdalin beta-glucosidase (EC 3.2.1.117), no gene assigned.
- H2O + (R)-Prunasin → D-Glucose + Mandelonitrile in the cytosol. (R)-Prunasin beta-D-glucohydrolase (EC 3.2.1.118), no gene assigned.
Subsystem: Cyanoamino acid metabolism

- ATP + CoA + H+ + 4-Hydroxyphenylacetate → PPi + AMP + 4-Hydroxyphenylacetyl-CoA in the cytosol. 4-Hydroxyphenylacetate:CoA ligase (AMP-forming) (EC 6.2.1.30, 6.2.1.-), no gene assigned.
Subsystem: Tyrosine metabolism

- ATP + L-Alanine + UDP-MurNAc → ADP + Phosphate + H+ + UDP-N-acetylmuramoyl-L-alanine in the cytosol. UDP-N-acetylmuramate:L-alanine ligase (ADP-forming) (EC 6.3.2.8), no gene assigned.
- ATP + D-Glutamate + UDP-N-acetylmuramoyl-L-alanine → ADP + Phosphate + H+ + UDP-N-acetylmuramoyl-L-alanyl-D-glutamate in the cytosol. UDP-N-acetylmuramoyl-L-alanine:D-glutamate ligase(ADP-forming) (EC 6.3.2.9), no gene assigned.
Subsystem: D-Glutamine and D-glutamate metabolism

- NADH + H+ + 3alpha,12alpha-Dihydroxy-7-oxo-5beta-cholanate → NAD + Cholate in the cytosol. 3alpha,7alpha,12alpha-Trihydroxy-5beta-cholanate:NAD+ (EC 1.1.1.159), no gene assigned.
Subsystem: glycocholate metabolism (bacteria)

- NADP + Hg → NADPH + H+ + Hg2+ in the cytosol. Hg:NADP+ oxidoreductase (EC 1.16.1.1), no gene assigned.
Subsystem: phenylmercury acetate degradation

- H2O + Cephalosporin C → Acetate + H+ + Deacetylcephalosporin C in the cytosol. Cephalosporin-C acetylhdrolase (EC 3.1.1.41), no gene assigned.
Subsystem: Penicillin and cephalosporin biosynthesis

- NADH + H+ + D-Lactaldehyde → NAD + (R)-1,2-Propanediol in the cytosol. (R)-Propane-1,2-diol:NAD+ oxidoreductase (EC 1.1.1.77), no gene assigned.
Subsystem: methylglyoxal degradation VI

- Glycine + 4-Trimethylammoniobutanal ⇌ 3-Hydroxy-N6,N6,N6-trimethyl-L-lysine in the cytosol. 5,10-Methylenetetrahydrofolate:glycine hydroxymethyltransferase (EC 2.1.2.1, 4.1.2.-), no gene assigned.
- D-Lysine + 2-Oxo acid ⇌ H+ + 2-Oxo-6-aminocaproate + D-Amino acid in the cytosol. D-Lysine:2-oxocarboxylate aminotransferase (EC 2.6.1.21), no gene assigned.
Subsystem: Lysine degradation

- H2O + 3-Deoxy-D-manno-octulosonate8-phosphate → Phosphate + H+ + KDO in the cytosol. 3-Deoxy-D-manno-octulosonate-8-phosphate 8-phosphohydrolase (EC 3.1.3.45), no gene assigned.
- Sedoheptulose7-phosphate ⇌ D-Glycero-D-manno-heptose7-phosphate in the cytosol. sedoheptulose 7-phosphate isomerase (EC 5.-.-.-), no gene assigned.
Subsystem: Lipopolysaccharide biosynthesis

- O-Acetyl-L-serine + Selenide ⇌ Acetate + H+ + Selenocysteine in the cytosol. O3-Acetyl-L-serine acetate-lyase (adding hydrogen sulfide) (EC 2.5.1.47), no gene assigned.
Subsystem: superpathway of seleno-compound metabolism

- H2O + 2-Oxepanone → H+ + 6-Hydroxyhexanoate in the cytosol. epsilon-Caprolactone lactonohydrolase (EC 3.1.1.17), no gene assigned.
Subsystem: Caprolactam degradation

- H2O + 3-Ketolactose → beta-D-Glucose + 3-Keto-beta-D-galactose in the cytosol. 3-Ketolactose galactohydrolase (EC 3.2.1.23), no gene assigned.
Subsystem: lactose degradation II

- H2O + beta-D-Glucosyl-2-coumarinate → D-Glucose + 2-Coumarinate in the cytosol. beta-D-Glucosyl-2-coumarinate glucohydrolase (EC 3.2.1.21), no gene assigned.
- S-Adenosyl-L-methionine + 5-Hydroxyferuloyl-CoA ⇌ S-Adenosyl-homocysteine + H+ + Sinapoyl-CoA in the cytosol. S-adenosyl-L-methionine:caffeoyl-CoA 3-O-methyltransferase (EC 2.1.1.104), no gene assigned.
Subsystem: Phenylpropanoid biosynthesis

- UDP-N-acetyl-D-mannosamine + Undecaprenyl diphospho N-acetyl-glucosamine ⇌ UDP + N-Acetyl-beta-D-mannosaminyl-1,4-N-acetyl-D- glucosaminyldiphosphoundecaprenol in the cytosol. UDP-N-acetyl-D-mannosamine:N-acetyl-beta-D- (EC 2.4.1.187), no gene assigned.
Subsystem: poly(ribitol phosphate) wall teichoic acid biosynthesis I (B. subtilis)

- NADH + FMN + H+ → NAD + FMNH2 in the cytosol. FMNH2:NAD+ oxidoreductase (EC 1.5.1.29), no gene assigned.
- NADPH + FMN + H+ → NADP + FMNH2 in the cytosol. FMNH2:NADP+ oxidoreductase (EC 1.5.1.29), no gene assigned.
Subsystem: Butirosin and neomycin biosynthesis

- ribose-5-phosphate + Aminofructose 6-phosphate → Sedoheptulose7-phosphate + Iminoerythrose 4-phosphate in the cytosol. sedoheptulose-7-phosphate:D-glyceraldehyde-3-phosphate (EC 2.2.1.1), no gene assigned.
- NADH + H+ + UDP-3-ketoglucose → NAD + UDP-glucose in the cytosol. rxn04447, no gene assigned.
Subsystem: Biosynthesis of ansamycins

- NADP + 1,2-Dihydronaphthalene-1,2-diol → NADPH + H+ + 1,2-Naphthalenediol in the cytosol. 1,2-Dihydronaphthalene-1,2-diol dehydrogenase (EC 1.3.1.20), no gene assigned.
Subsystem: Metabolism of xenobiotics by cytochrome P450

- S-Adenosyl-homocysteine + H+ + Precorrin 2 → S-Adenosyl-L-methionine + Precorrin 1 in the cytosol. S-adenosyl-L-methionine:precorrin-1 C-methyltransferase (EC 2.1.1.107), no gene assigned.
- S-Adenosyl-homocysteine + H+ + Precorrin 1 → S-Adenosyl-L-methionine + UroporphyrinogenIII in the cytosol. S-adenosyl-L-methionine:uroporphyrinogen-III C-methyltransferase (EC 2.1.1.107), no gene assigned.
Subsystem: adenosylcobalamin biosynthesis II (aerobic)

- S-Adenosyl-L-methionine + Sarcosine → S-Adenosyl-homocysteine + H+ + Dimethylglycine in the cytosol. S-adenosyl-L-methionine:sarcosine N-methyltransferase (EC 2.1.1.156, 2.1.1.157), no gene assigned.
Subsystem: glycine betaine biosynthesis IV (from glycine)

- ATP + CoA + H+ + Myristic acid → PPi + AMP + Myristoyl-CoA in the cytosol. fatty-acid--CoA ligase (tetradecanoate) (EC 6.2.1.3), no gene assigned.
Subsystem: long-chain fatty acid activation

- NADPH + H+ + O-Alkylglycerone phosphate → NADP + 1-Alkyl-sn-glycero-3-phosphate in the cytosol. rxn06663 (EC 1.1.1.101), no gene assigned.
- Acyl-CoA + 1-Alkyl-sn-glycero-3-phosphate → CoA + 2-Acyl-1-alkyl-sn-glycero-3-phosphate in the cytosol. Acetyl-CoA:1-alkyl-sn-glycero-3-phosphate 2-O-acetyltransferase (EC 2.3.1.51), no gene assigned.
Subsystem: Ether lipid metabolism

- H2O + GM2 → N-Acetyl-D-chondrosamine + GM3 in the cytosol. N-Acetyl-D-galactosaminyl-(N-acetylneuraminyl)-D-galactosyl-D- (EC 3.2.1.52), no gene assigned.
Subsystem: Glycosphingolipid biosynthesis - ganglio series

- H2O + ATP + H+ + Ethyne + Reducedferredoxin ⇌ ADP + Phosphate + Ethylene + Oxidizedferredoxin in the cytosol. rxn06926 (EC 1.18.6.1), no gene assigned.
Subsystem: Chloroalkane and chloroalkene degradation

- 2 ATP + NH3 + H2CO3 → 2 ADP + Phosphate + H+ + Carbamoylphosphate in the cytosol. rxn07456 (EC 6.3.5.5), no gene assigned.
Subsystem: UREA CYCLE

- H2O + Ala-Ala ⇌ 2 D-Alanine in the cytosol. D-Ala-D-Ala dipeptidase (EC 3.4.13.22, 3.4.17.14), no gene assigned.
Subsystem: vancomycin resistance I

- H2O + L-Galactose 1-phosphate → Phosphate + H+ + L-Galactose in the cytosol. rxn07489 (EC 3.1.3.-), no gene assigned.
- NAD + L-Galactose ⇌ NADH + H+ + L-Galactono-1,4-lactone in the cytosol. rxn07490 (EC 1.1.1.122), no gene assigned.
Subsystem: Ascorbate and aldarate metabolism

- ATP + H+ + Lipoate ⇌ PPi + Lipoyl-AMP in the cytosol. ATP:lipoate adenylyltransferase (EC 2.7.7.63), no gene assigned.
- Lipoyl-AMP + Apoprotein → AMP + H+ + Protein N6-(lipoyl)lysine in the cytosol. rxn07585 (EC 2.7.7.63), no gene assigned.
Subsystem: Lipoic acid metabolism

- UDP-N-acetylglucosamine + Undecaprenylphosphate ⇌ UMP + Undecaprenyl diphospho N-acetyl-glucosamine in the cytosol. UDP-N-acetylglucosamine:undecaprenylphosphate N-acetylglucosamine -1-phosphate transferase (EC 2.7.8.33), no gene assigned.
Subsystem: enterobacterial common antigen biosynthesis

- NAD + CoA + 2-Oxoglutarate → NADH + CO2 + Succinyl-CoA in the cytosol. 2-Oxogluterate dehydrogenase (EC 1.2.4.2, 1.8.1.4, 2.3.1.61), no gene assigned.
Subsystem: superpathway of cytosolic glycolysis (plants), pyruvate dehydrogenase and TCA cycle

- H2O + Palmitoyl-ACP → H+ + Palmitate + ACP in the cytosol. fatty-acyl-ACP hydrolase (EC 3.1.2.14), no gene assigned.
Subsystem: superpathway of fatty acid biosynthesis II (plant)

- NADPH + H+ + 2-Aceto-2-hydroxybutanoate → NADP + 2,3-Dihydroxy-3-methylvalerate in the cytosol. ketol-acid reductoisomerase (2-Acetolactate) (EC 1.1.1.86), no gene assigned.
Subsystem: superpathway of branched chain amino acid biosynthesis

- Glycerol-3-phosphate + strcoa → CoA + 1-octadecanoyl-sn-glycerol 3-phosphate in the cytosol. stearoyl-glycerol-3-phosphate O-acyltransferase (EC 2.3.1.15), no gene assigned.
Subsystem: superpathway of phospholipid biosynthesis I (bacteria)

- H2O + Luteolin 7-O-[beta-D-glucuronosyl-(1->2)-beta-D-glucuronide]-4'-O-beta-D- glucuronide → Glucuronate + Luteolin 7-O-beta-D-diglucuronide in the cytosol. beta-D-glucuronoside glucuronosohydrolase (EC 3.2.1.31), no gene assigned.
Subsystem: Flavone and flavonol biosynthesis

- NADPH + H+ + Retinal → NADP + Retinol in the cytosol. retinol: NADP+ oxidoreductase (EC 1.1.1.-, 1.1.1.300), no gene assigned.
Subsystem: Retinol metabolism

- Acetyl-CoA + Demethylphosphinothricin ⇌ CoA + N-Adpt in the cytosol. acetyl-CoA:demethylphosphinothricin N-acetyltransferase (EC 2.3.1.-, 2.3.1.183), no gene assigned.
Subsystem: Phosphonate and phosphinate metabolism

- H2O + O2 + S-Sulfanylglutathione → GSH + Sulfite in the cytosol. S-sulfanylglutathione:oxygen oxidoreductase (EC 1.13.11.18), no gene assigned.
Subsystem: sulfide oxidation III (persulfide dioxygenase)

- NADP + L-Sorbosonate ⇌ NADPH + H+ + 2,5-diketo-D-gluconate in the cytosol. 2-dehydro-L-idonate:NADP+ 5-oxidoreductase (EC 1.1.1.274), no gene assigned.
Subsystem: ketogluconate metabolism

- H2O + (4S,7R)-4-Isopropenyl-7-methyl-2-oxo-oxepanone → (3S)-6-Hydroxy-3-isopropenyl-heptanoate in the cytosol. 4-isopropenyl-7-methyloxepan-2-one lactonohydrolase (EC 3.1.1.83), no gene assigned.
Subsystem: Limonene and pinene degradation

- ADP [cytosol] + Phosphate [cytosol] + 4 H+ [extracellularC] → H2O [cytosol] + ATP [cytosol] + 3 H+ [cytosol]. ATP synthase (four protons for one ATP) (periplasm) (EC 3.6.3.14, 7.1.2.2), no gene assigned.
Subsystem: ATP biosynthesis

- ADP + Phosphate + Isovaleryl-CoA → ATP + CoA + Isovaleric acid in the cytosol. 4-Methyl-2-oxopentanoate:NAD+ oxidoreductase (EC 1.2.1.25), no gene assigned.
Subsystem: L-leucine degradation I